Target: Anxa6
Organism: Mus musculus (translated from human by orthology)
Identifier: P14824
Protein name: Annexin A6

Regulation collected from pathway and interaction resources:
Signalling regulators without a cited paper, each activates Anxa6: Tnni3k [PhosphoNetworks, Wang]
Ar (Androgen receptor) regulates transcription of Anxa6 [HTRIdb; PMID 20610535]
Foxp3 (Forkhead box protein P3) regulates transcription of Anxa6 [HTRIdb; PMID 20554955]
Binding partners, no direction known: Cdc73 [HPRD, SPIKE; PMID 16169070]; Rasa1 [HPRD, Lit-BM-17, SPIKE; PMID 10571081, 8798684, 16189514]; S100a1 [HPRD, SPIKE; PMID 9883272, 16189514]; S100b [HPRD, SPIKE; PMID 9883272, 16189514]